A KEGG organism pathway
Organism: Aristaeella hokkaidonensis (Prokaryotes > Bacteria > Clostridia > Aristaeella)
Derived from the reference map by orthology, which does not show that the pathway is active here.
Only part of this genome's gene assignments is listed here.

Reaction sequence 1
(1) Acetyl-CoA <=> Acetyl phosphate. Acetyl-CoA + Orthophosphate <=> CoA + Acetyl phosphate (R00230, EC 2.3.1.8). Catalysed by putative phosphotransacetylase: JYE49_13035.
(2) Acetyl phosphate <=> Acetate. ATP + Acetate <=> ADP + Acetyl phosphate (R00315, EC 2.7.2.1). Catalysed by acetate kinase: JYE49_03490.

Reaction sequence 2 (genes listed for only part of it)
(1) Acetyl-CoA => Pyruvate. 2 Reduced ferredoxin + Acetyl-CoA + CO2 + 2 H+ <=> 2 Oxidized ferredoxin + Pyruvate + CoA (R01196, EC 1.2.7.1, 1.2.7.11). Catalysed by pyruvate ferredoxin oxidoreductase alpha subunit: porA (JYE49_00840); pyruvate ferredoxin oxidoreductase beta subunit: JYE49_00835; pyruvate ferredoxin oxidoreductase delta subunit: JYE49_00845; pyruvate ferredoxin oxidoreductase gamma subunit: JYE49_00850; 2-oxoglutarate/2-oxoacid ferredoxin oxidoreductase subunit alpha: JYE49_01265; 2-oxoglutarate/2-oxoacid ferredoxin oxidoreductase subunit beta: JYE49_01270; pyruvate-ferredoxin/flavodoxin oxidoreductase: nifJ (JYE49_10405). Alternatively: Pyruvate + CoA + Oxidized flavodoxin <=> Acetyl-CoA + CO2 + Reduced flavodoxin (R10866, EC 1.2.8.1). Catalysed by pyruvate-ferredoxin/flavodoxin oxidoreductase: nifJ.
(2) Pyruvate => Phosphoenolpyruvate. ATP + Pyruvate + Orthophosphate <=> AMP + Phosphoenolpyruvate + Diphosphate (R00206, EC 2.7.9.1). Catalysed by pyruvate, orthophosphate dikinase: JYE49_04370.
(3) Phosphoenolpyruvate => Oxaloacetate. Reaction R00345.
(4) Oxaloacetate => (S)-Malate. Reaction R00342.
(5) (S)-Malate <=> Fumarate. (S)-Malate <=> Fumarate + H2O (R01082, EC 4.2.1.2). Catalysed by fumarate hydratase, class II: fumC (JYE49_02405).
(6) Fumarate <=> Succinate. Reaction R02164 or R00402.
(7) Succinate => Succinyl-CoA. Reaction R00405.
(8) Succinyl-CoA => 2-Oxoglutarate. 2 Reduced ferredoxin + Succinyl-CoA + CO2 + 2 H+ <=> 2 Oxidized ferredoxin + 2-Oxoglutarate + CoA (R01197, EC 1.2.7.11, 1.2.7.3). Catalysed by 2-oxoglutarate/2-oxoacid ferredoxin oxidoreductase subunit alpha: JYE49_01265; 2-oxoglutarate/2-oxoacid ferredoxin oxidoreductase subunit beta: JYE49_01270; 2-oxoglutarate ferredoxin oxidoreductase subunit delta: JYE49_01260; 2-oxoglutarate ferredoxin oxidoreductase subunit gamma: JYE49_01275.
(9) 2-Oxoglutarate => Isocitrate. Isocitrate + NADP+ <=> 2-Oxoglutarate + CO2 + NADPH + H+ (R00267, EC 1.1.1.42). Catalysed by isocitrate dehydrogenase: JYE49_03195.
(10) Isocitrate => cis-Aconitate. Isocitrate <=> cis-Aconitate + H2O (R01900, EC 4.2.1.3). Catalysed by aconitate hydratase: JYE49_14120.
(11) cis-Aconitate => Citrate. Citrate <=> cis-Aconitate + H2O (R01325, EC 4.2.1.3). Catalysed by aconitate hydratase: JYE49_14120.
(12) Citrate => (3S)-Citryl-CoA. Reaction R01322.
(13) (3S)-Citryl-CoA => Oxaloacetate + Acetyl-CoA. Reaction R00354.

Further reactions
Acetyl-CoA => Malonyl-CoA. ATP + Acetyl-CoA + HCO3- <=> ADP + Orthophosphate + Malonyl-CoA (R00742, EC 6.4.1.2). Catalysed by acetyl-CoA carboxylase, biotin carboxylase subunit: JYE49_06145; acetyl-CoA carboxylase carboxyl transferase subunit alpha: JYE49_06135; acetyl-CoA carboxylase carboxyl transferase subunit beta: accD (JYE49_06140); acetyl-CoA carboxylase biotin carboxyl carrier protein: accB (JYE49_06155).
Formate + Tetrahydrofolate => 10-Formyltetrahydrofolate. Tetrahydrofolate + Formate + ATP <=> ADP + Orthophosphate + 10-Formyltetrahydrofolate (R00943, EC 6.3.4.3). Catalysed by formate--tetrahydrofolate ligase: JYE49_12125.
10-Formyltetrahydrofolate => 5,10-Methenyltetrahydrofolate. 5,10-Methenyltetrahydrofolate + H2O <=> 10-Formyltetrahydrofolate + H+ (R01655, EC 3.5.4.9). Catalysed by methylenetetrahydrofolate dehydrogenase (NADP+) / methenyltetrahydrofolate cyclohydrolase: folD (JYE49_05970).
5,10-Methenyltetrahydrofolate => 5,10-Methylenetetrahydrofolate. 5,10-Methylenetetrahydrofolate + NADP+ <=> 5,10-Methenyltetrahydrofolate + NADPH (R01220, EC 1.5.1.5). Catalysed by methylenetetrahydrofolate dehydrogenase (NADP+) / methenyltetrahydrofolate cyclohydrolase: folD.
5,10-Methylenetetrahydrofolate => 5-Methyltetrahydrofolate. 5-Methyltetrahydrofolate + NAD+ <=> 5,10-Methylenetetrahydrofolate + NADH + H+ (R07168, EC 1.5.1.54). Catalysed by methylenetetrahydrofolate reductase (NADH): metF (JYE49_14080).
Acetate => Acetyl-CoA. ATP + Acetate + CoA <=> AMP + Diphosphate + Acetyl-CoA (R00235, EC 6.2.1.1). Catalysed by acetyl-CoA synthetase: JYE49_00500, JYE49_06130, JYE49_11535.

Name of this pathway: Carbon fixation pathways in prokaryotes - Aristaeella hokkaidonensis
KEGG pathway ahc00720
Class: Metabolism > Energy metabolism

Carbon fixation is an important pathway for autotrophs living in various environments. Plants and cyanobacteria fix CO2 as organic compounds using solar energy mainly by the reductive pentose phosphate cycle (also called Calvin cycle, Calvin-Benson cycle, or Calvin-Benson-Bassham cycle). There are, at least, five additional carbon fixation pathways known to exist in autotrophic bacteria and archaea, which differ in reducing compounds, energy source, and oxygen sensitivity of enzymes. (i) The reductive citric acid cycle (Arnon-Buchanan cycle) is found in microaerophiles and anaerobes, such as green sulfur bacteria. In one complete turn of this cycle, four molecules of CO2 are fixed by the enzymes that are sensitive to oxygen, resulting in the production of one molecule of oxaloacetate, which is itself an intermediate of the cycle. (ii) The reductive acetyl-CoA pathway (Wood-Ljungdahl pathway) is found in strictly anaerobic bacteria and archaea (Proteobacteria, Planctomycetes, Spirochaetes, and Euryarchaeota), some of which are methane-forming. A bifunctional enzyme, carbon monoxide dehydrogenase/acetyl-CoA synthase, catalyzes the reactions from CO2 to CO and from CO2 to a methyl group, and then to generate acetyl-CoA. (iii) The 3-hydroxypropionate bicycle is found in some green non-sulphur bacteria of the family Chloroflexaceae. In one complete turn of this bicycle, three molecules of bicarbonate are converted into one molecule of pyruvate. In addition, this bicycle provides the secondary benefit of useful intermediates for biosynthesis: acetyl-CoA, glyoxylate, and succinyl-CoA. (iv) The hydroxypropionate-hydroxybutyrate cycle is found in aerobic Crenarchaeota, Acidianus, Metallosphaera, and Sulfolobales. Some of the intermediates and the carboxylation reactions are the same as in the 3-hydroxypropionate bicycle. One complete turn of this cycle generates two molecules of acetyl-CoA, one of which is reutilized in the the cycle and the other is removed for cell material biosynthesis. (v) The dicarboxylate-hydroxybutyrate cycle was named after its intermediates: succinate (a kind of dicarboxylate) and hydroxybutyrate. This cycle has been found only in Ignicoccus hospitals, a strictly anaerobic hyperthermophilic archaea. Recent genome study suggests that this cycle may exist in Desulfurococcales (to which Ignicoccus belongs) and Thermoproteales (a taxon close to the origin of archaea). The first half of the cycle, from acetyl-CoA to succinate-CoA, corresponds to the reductive citric acid cycle and the latter half of the cycle, from succinate-CoA to two molecules of acetyl-CoA, corresponds to the hydroxypropionate-hydroxybutyrate cycle.

Modules complete in this genome
Phosphate acetyltransferase-acetate kinase pathway, acetyl-CoA => acetate (M00579)
